Amino Acid Metabolism in Prevotella ihumii Marseille P3385
Subsystem of EMBL GEMs Prevotella ihumii Marseille P3385, a genome-scale metabolic model of Prevotella ihumii Marseille P3385. It holds 4 reactions and 4 genes.
The model file names no subsystems; reactions are grouped by the subsystem or pathway that their identifiers have in BiGG, VMH, KEGG or MetaCyc, so a group may be only a fragment of its pathway.

- L-Aspartate 4-semialdehyde + H+ + NADPH + Putrescine → H2O + NADP+ + Carboxyspermidine in the cytosol. Carboxyspermidine dehydrogenase (EC 1.5.1.43), encoded by WP_060940847.1.
- H+ + Carboxyspermidine → CO2 + Spermidine in the cytosol. Carboxynorspermidine decarboxylase (EC 4.1.1.96), encoded by WP_077196693.1.
- ATP + CoA + 4-Hydroxyphenylacetate → AMP + Diphosphate + 4 Hydroxyphenylacetyl CoA C29H42N7O18P3S in the cytosol. Phenylacetate-CoA ligase (hydroxyphenylacetate) (EC 6.2.1.-), no gene assigned.
- Glyceraldehyde 3-phosphate + L-Glutamine + Alpha-D-Ribose 5-phosphate → L-Glutamate + H+ + 3 H2O + Phosphate + Pyridoxal 5'-phosphate in the cytosol. Pyridoxal-5-phosphate synthase, encoded by WP_077195400.1 and WP_077195401.1.

Genes: WP_077196693.1, WP_060940847.1, WP_077195400.1, WP_077195401.1